D-ribose degradation in Finegoldia magna ATCC 29328

Class: Carbohydrate metabolism. Proteins placed by automatic annotation (unreviewed entries).

Sub-pathway: D-ribose 5-phosphate from beta-D-ribopyranose
Step 2 of 2: ribokinase (EC 2.7.1.15). Genes: rbsK (FMG_1548, B0S3M6)
  D-ribose + ATP = D-ribose 5-phosphate + ADP + H(+) [RHEA:13697]
